pAo_draft (panAsp-GEM): Purine Metabolism
Organism: Aspergillus oryzae
37 reactions and 33 genes.

1. Adenylate cyclase (r1024), EC 4.6.1.1
   ATP → 3',5'-cyclic AMP + diphosphate  (cytoplasm)
   Genes: AO090001000512

2. 35-cyclic nucleotide phosphodiesterase (r1046), EC 3.1.4.17
   3',5'-cyclic AMP → AMP  (cytoplasm)
   Genes: AO090003000819;AO090003000820 or AO090005001243

3. Phosphoribosyl-aminoimidazole carboxylase (r1025), EC 4.1.1.21
   1-(5-phospho-D-ribosyl)-5-amino-4-imidazolecarboxylate ⇌ 5-amino-1-(5-phospho-D-ribosyl)imidazole + CO2  (cytoplasm)
   Genes: AO090009000333

4. Phosphoribosylaminoimidazole-succinocarboxamide synthase (r1026), EC 6.3.2.6
   L-aspartate + ATP + 1-(5-phospho-D-ribosyl)-5-amino-4-imidazolecarboxylate ⇌ ADP + phosphate + (2S)-2-[5-amino-1-(5-phospho-beta-D-ribosyl)imidazole-4-carboxamido]succinic acid  (cytoplasm)
   Genes: AO090020000395

5. Adenylosuccinate lyase (r1027), EC 4.3.2.2
   (2S)-2-[5-amino-1-(5-phospho-beta-D-ribosyl)imidazole-4-carboxamido]succinic acid ⇌ 5-amino-1-(5-phospho-D-ribosyl)imidazole-4-carboxamide + fumarate  (cytoplasm)
   Genes: AO090026000449;AO090026000450 or AO090103000467

6. Adenylosuccinate lyase (r1038), EC 4.3.2.2
   N6-(1,2-dicarboxyethyl)-AMP ⇌ AMP + fumarate  (cytoplasm)
   Genes: AO090026000449;AO090026000450 or AO090103000467

7. Phosphoribosylaminoimidazolecarboxamide formyltransferase (r1034), EC 2.1.2.3
   5-amino-1-(5-phospho-D-ribosyl)imidazole-4-carboxamide + 10-formyltetrahydrofolate ⇌ 5-formamido-1-(5-phospho-D-ribosyl)imidazole-4-carboxamide + tetrahydrofolate  (cytoplasm)
   Genes: AO090023000806

8. Phosphoribosylaminoimidazolecarboxamide formyltransferase (r1035), EC 3.5.4.10
   5-formamido-1-(5-phospho-D-ribosyl)imidazole-4-carboxamide ⇌ IMP  (cytoplasm)
   Genes: AO090023000806

9. Adenylosuccinate synthetase (r1036), EC 6.3.4.4
   L-aspartate + GTP + IMP → N6-(1,2-dicarboxyethyl)-AMP + GDP + phosphate  (cytoplasm)
   Genes: AO090023000395 or AO090005001150

10. IMP dehydrogenase (r1075), EC 1.1.1.205
   IMP + NAD(+) → NADH + xanthosine 5'-phosphate  (cytoplasm)
   Genes: AO090001000482;AO090001000480;AO090001000481 or AO090120000224

11. GMP synthase (r1040), EC 6.3.5.2
   ATP + L-glutamine + xanthosine 5'-phosphate → AMP + L-glutamate + GMP + diphosphate  (cytoplasm)
   Genes: AO090011000307 or AO090026000141

12. Guanylate kinase (r1042), EC 2.7.4.8
   ATP + GMP ⇌ ADP + GDP  (cytoplasm)
   Genes: AO090005001643

13. Guanylate kinase (r1044), EC 2.7.4.8
   dATP + GMP ⇌ dADP + GDP  (cytoplasm)
   Genes: AO090005001643

14. Adenosine monophosphate deaminase (r1045), EC 3.5.4.6
   AMP + H2O → IMP + NH3  (cytoplasm)
   Genes: AO090010000778

15. 35-cyclic nucleotide phosphodiesterase (r1049), EC 3.1.4.17
   3',5'-cyclic dAMP → dAMP  (cytoplasm)
   Genes: AO090003000819;AO090003000820 or AO090005001243

16. 35-cyclic nucleotide phosphodiesterase (r1052), EC 3.1.4.17
   3',5'-cyclic IMP → IMP  (cytoplasm)
   Genes: AO090003000819;AO090003000820 or AO090005001243

17. 35-cyclic nucleotide phosphodiesterase (r1055), EC 3.1.4.17
   3',5'-cyclic GMP → GMP  (cytoplasm)
   Genes: AO090003000819;AO090003000820 or AO090005001243

18. 35-cyclic nucleotide phosphodiesterase (r1058), EC 3.1.4.17
   3',5'-cyclic CMP → CMP  (cytoplasm)
   Genes: AO090003000819;AO090003000820 or AO090005001243

19. ADP-ribose diphosphatase (r1061), EC 3.6.1.13
   5-deoxy-D-ribofuranos-5-yl-ADP + H2O → AMP + D-ribose 5-phosphate  (cytoplasm)
   Genes: AO090138000061;AO090138000060 or AO090023000127;AO090009000414;AO090012000890;AO090701000748

20. Ribose-phosphate pyrophosphokinase (r1021), EC 2.7.6.1
   ATP + D-ribose 5-phosphate ⇌ AMP + 5-phospho-alpha-D-ribose 1-diphosphate  (cytoplasm)
   Genes: AO090003001133 or AO090005000432 or AO090012000798

21. Amidophosphoribosyltransferase (r1033), EC 2.4.2.14
   L-glutamine + 5-phospho-alpha-D-ribose 1-diphosphate → L-glutamate + diphosphate + 5-phospho-D-ribosylamine  (cytoplasm)
   Genes: AO090701000173

22. Phosphoribosylformylglycinamidine cyclo-ligase (r1032), EC 6.3.4.13
   ATP + glycine + 5-phospho-D-ribosylamine ⇌ ADP + N(1)-(5-phospho-D-ribosyl)glycinamide + phosphate  (cytoplasm)
   Genes: AO090701000066

23. 5-phosphoribosylglycinamide formyltransferase (r1031), EC 2.1.2.2
   10-formyltetrahydrofolate + N(1)-(5-phospho-D-ribosyl)glycinamide → N(2)-formyl-N(1)-(5-phospho-D-ribosyl)glycinamide + tetrahydrofolate  (cytoplasm)
   Genes: AO090011000544;AO090011000545

24. Phosphoribosylformylglycinamidine synthase (r1030), EC 6.3.5.3
   ATP + N(2)-formyl-N(1)-(5-phospho-D-ribosyl)glycinamide + L-glutamine → ADP + 2-formamido-N(1)-(5-phospho-D-ribosyl)acetamidine + L-glutamate + phosphate  (cytoplasm)
   Genes: AO090102000389

25. Phosphoribosylformylglycinamidine cyclo-ligase (r1029), EC 6.3.3.1
   ATP + 2-formamido-N(1)-(5-phospho-D-ribosyl)acetamidine → ADP + 5-amino-1-(5-phospho-D-ribosyl)imidazole + phosphate  (cytoplasm)
   Genes: AO090701000066

26. Inosine triphosphate pyrophosphatase (r1063), EC 3.6.1.19
   H2O + ITP → IMP + diphosphate  (cytoplasm)
   Genes: AO090010000227;AO090010000228

27. Inosine triphosphate pyrophosphatase (r1064), EC 3.6.1.19
   GTP + H2O → GMP + diphosphate  (cytoplasm)
   Genes: AO090010000227;AO090010000228

28. Inosine triphosphate pyrophosphatase (r1065), EC 3.6.1.19
   dGTP + H2O → dGMP + diphosphate  (cytoplasm)
   Genes: AO090010000227;AO090010000228

29. Guanylate kinase (r1043), EC 2.7.4.8
   ATP + dGMP ⇌ ADP + dGDP  (cytoplasm)
   Genes: AO090005001643

30. Guanine deaminase (r1066), EC 3.5.4.3
   guanine + H2O → NH3 + xanthine  (cytoplasm)
   Genes: AO090023000255;AO090023000256 or AO090011000350

31. GTP diphosphokinase (r1068), EC 2.7.6.5
   ATP + GTP → AMP + guanosine 3'-diphosphate 5'-triphosphate  (cytoplasm)

32. Exopolyphosphatase (r1069), EC 3.6.1.11, 3.6.1.40
   H2O + guanosine 3'-diphosphate 5'-triphosphate ⇌ phosphate + guanosine 3',5'-bis(diphosphate)  (cytoplasm)
   Genes: cluster_10172 or AO090102000550

33. Guanosine-3,5-bis(diphosphate) 3-diphosphatase (r1070), EC 3.1.7.2
   H2O + guanosine 3',5'-bis(diphosphate) ⇌ GDP + diphosphate  (cytoplasm)

34. Xanthine dehydrogenase (r1071), EC 1.17.1.4
   H2O + NAD(+) + xanthine → NADH + urate  (peroxisome)
   Genes: AO090003001099

35. Urate oxidase (r1073), EC 1.7.3.3
   H2O + oxygen + urate → hydrogen peroxide + 5-hydroxyisourate  (peroxisome)
   Genes: AO090011000588

36. Xanthine dehydrogenase (r1072), EC 1.17.3.2
   H2O + oxygen + xanthine → hydrogen peroxide + urate  (peroxisome)
   Genes: AO090003001099

37. Spontaneous conversion (r1074), EC 3.5.2.17
   H2O + 5-hydroxyisourate → allantoin + CO2  (cytoplasm)
   Genes: cluster_3343

Genes: AO090003001133, AO090005000432, AO090012000798, AO090001000512, AO090009000333, AO090020000395, AO090026000449;AO090026000450, AO090103000467, AO090701000066, AO090102000389, AO090011000544;AO090011000545, AO090701000173, AO090023000806, AO090023000395, AO090005001150, AO090011000307, AO090026000141, AO090005001643, AO090010000778, AO090003000819;AO090003000820, AO090005001243, AO090138000061;AO090138000060, AO090023000127;AO090009000414;AO090012000890;AO090701000748, AO090010000227;AO090010000228, AO090023000255;AO090023000256, AO090011000350, cluster_10172, AO090102000550, AO090003001099, AO090011000588, cluster_3343, AO090001000482;AO090001000480;AO090001000481, AO090120000224